A KEGG organism pathway
Organism: Fervidobacterium pennivorans (Prokaryotes > Bacteria > Thermotogota > Fervidobacterium)
Projected from a reference pathway through KEGG orthologs, so not all of it need apply to this organism.

Reactions:
D-Ribulose 5-phosphate <=> D-Xylulose 5-phosphate (R01529, EC 5.1.3.1). Catalysed by ribulose-phosphate 3-epimerase: Ferpe_1095.
D-Ribulose 1-phosphate <=> Glycerone phosphate + Glycolaldehyde (R12696, EC 4.1.2.17). Catalysed by L-fuculose-phosphate aldolase: Ferpe_0843.
D-Ribitol 5-phosphate <=> CDP-ribitol. CTP + D-Ribitol 5-phosphate <=> Diphosphate + CDP-ribitol (R02921, EC 2.7.7.40). Catalysed by D-ribitol-5-phosphate cytidylyltransferase: Ferpe_0605.

Name of this pathway: Pentose and glucuronate interconversions - Fervidobacterium pennivorans
KEGG pathway fpe00040
Class: Metabolism > Carbohydrate metabolism
